Nitrogen metabolism in Paenibacillus ihumii DSM 100664
Subsystem of AGORA2 Paenibacillus ihumii DSM 100664, a genome-scale metabolic model of Paenibacillus ihumii DSM 100664, version 2.01. It holds 3 reactions and 2 genes.
Reactions are grouped by the subsystem they have in other AGORA2 strains.

1. NADH:hydroxylamine oxidoreductase
   Water + Nicotinamide adenine dinucleotide + Ammonium <-> 2 proton + Hydroxylamine + Nicotinamide adenine dinucleotide - reduced  (cytoplasm)
   Genes: BN2762_RS12180

2. nitric oxide dioxygenase, EC 1.14.12.17
   Nicotinamide adenine dinucleotide - reduced + 2 Nitric oxide + 2 O2 -> proton + Nicotinamide adenine dinucleotide + 2 Nitrate  (cytoplasm)
   Genes: BN2762_RS14400

3. nitric oxide dioxygenase, EC 1.14.12.17
   Nicotinamide adenine dinucleotide phosphate - reduced + 2 Nitric oxide + 2 O2 -> proton + Nicotinamide adenine dinucleotide phosphate + 2 Nitrate  (cytoplasm)
   Genes: BN2762_RS14400

Genes: BN2762_RS12180, BN2762_RS14400